A KEGG organism pathway
Organism: Rhodopirellula baltica (Prokaryotes > Bacteria > Planctomycetota > Rhodopirellula)
Genes are placed on KEGG's reference pathway by orthology. The organism may not use every step.

Reaction sequence 1 (genes listed for only part of it)
1) Acetyl-CoA + Oxaloacetate <=> Citrate. Citrate + CoA <=> Acetyl-CoA + H2O + Oxaloacetate (R00351, EC 2.3.3.1). Catalysed by citrate synthase: gltA (RB6683).
2) Citrate <=> cis-Aconitate. Citrate <=> cis-Aconitate + H2O (R01325, EC 4.2.1.3). Catalysed by aconitate hydratase: citB (RB2114).
3) cis-Aconitate <=> Isocitrate. Isocitrate <=> cis-Aconitate + H2O (R01900, EC 4.2.1.3). Catalysed by aconitate hydratase: citB.
4) Isocitrate => Glyoxylate. Reaction R00479. No gene is listed for this step.
5) Acetyl-CoA + Glyoxylate => (S)-Malate. Reaction R00472 or R00473 then R10612. No gene is listed for this step.
6) (S)-Malate <=> Oxaloacetate. (S)-Malate + NAD+ <=> Oxaloacetate + NADH + H+ (R00342, EC 1.1.1.37). Catalysed by malate dehydrogenase: mdh (RB7652).

Further reactions
(R)-3-Hydroxybutanoyl-CoA => Crotonoyl-CoA. (R)-3-Hydroxybutanoyl-CoA <=> Crotonoyl-CoA + H2O (R03027, EC 4.2.1.55). Catalysed by 3-hydroxybutyryl-CoA dehydratase: maoC (RB5038).
(2S)-Ethylmalonyl-CoA <=> (2R)-Ethylmalonyl-CoA (R09979, EC 5.1.99.1). Catalysed by methylmalonyl-CoA/ethylmalonyl-CoA epimerase: RB3774.
(S)-Methylmalonyl-CoA => (R)-Methylmalonyl-CoA. (R)-Methylmalonyl-CoA <=> (S)-Methylmalonyl-CoA (R02765, EC 5.1.99.1). Catalysed by methylmalonyl-CoA/ethylmalonyl-CoA epimerase: RB3774.
2-Phosphoglycolate => Glycolate. 2-Phosphoglycolate + H2O <=> Glycolate + Orthophosphate (R01334, EC 3.1.3.18). Catalysed by phosphoglycolate phosphatase: RB2754.
Glycolate + Oxygen <=> Glyoxylate + Hydrogen peroxide (R00475, EC 1.1.3.15). Catalysed by glycolate dehydrogenase FAD-linked subunit: glcD (RB12039); glycolate dehydrogenase FAD-binding subunit: glcE (RB12040); glycolate dehydrogenase iron-sulfur subunit: glcF (RB12042).
Hydrogen peroxide => Oxygen. 2 Hydrogen peroxide <=> Oxygen + 2 H2O (R00009, EC 1.11.1.6). Catalysed by catalase: katA (RB4376).
Glycine => L-Serine. 5,10-Methylenetetrahydrofolate + Glycine + H2O <=> Tetrahydrofolate + L-Serine (R00945, EC 2.1.2.1). Catalysed by glycine hydroxymethyltransferase: glyA (RB6215).
Hydroxypyruvate => D-Glycerate. D-Glycerate + NAD+ <=> Hydroxypyruvate + NADH + H+ (R01388, EC 1.1.1.26). Catalysed by glyoxylate reductase: RB6394.
Glycine => Ammonia. Glycine + Tetrahydrofolate + NAD+ <=> 5,10-Methylenetetrahydrofolate + Ammonia + CO2 + NADH + H+ (R01221, EC 1.4.1.27). Catalysed by glycine cleavage system P protein (glycine dehydrogenase) subunit 1: yqhJ (RB7585); glycine cleavage system P protein (glycine dehydrogenase) subunit 2: yqhK (RB7584); dihydrolipoyl dehydrogenase: lpd (RB1231), dldH (RB2718); glycine cleavage system T protein (aminomethyltransferase): gcvT (RB7587); glycine cleavage system H protein: gcvH (RB7586), gcvH (RB6808).
Glycolate => Glyoxylate. Glycolate + Acceptor <=> Glyoxylate + Reduced acceptor (R00476, EC 1.1.99.14). Catalysed by glycolate dehydrogenase FAD-linked subunit: glcD; glycolate dehydrogenase FAD-binding subunit: glcE; glycolate dehydrogenase iron-sulfur subunit: glcF.
Glycolate <=> Glyoxylate. Glycolate + NAD+ <=> Glyoxylate + NADH + H+ (R00717, EC 1.1.1.26). Catalysed by glyoxylate reductase: RB6394.
L-Glutamate => L-Glutamine. ATP + L-Glutamate + Ammonia <=> ADP + Orthophosphate + L-Glutamine (R00253, EC 6.3.1.2). Catalysed by glutamine synthetase: glnII (RB7247).
Hydroxypyruvate <=> 2-Hydroxy-3-oxopropanoate (R01394, EC 5.3.1.22). Catalysed by hydroxypyruvate isomerase: RB8188, RB12073.
D-Glycerate => 2-Phospho-D-glycerate. D-Glycerate + ATP <=> 2-Phospho-D-glycerate + ADP (R08572, EC 2.7.1.165). Catalysed by glycerate 2-kinase: RB10787.
Acetate => Acetyl-CoA. ATP + Acetate + CoA <=> AMP + Diphosphate + Acetyl-CoA (R00235, EC 6.2.1.1). Catalysed by acetyl-CoA synthetase: acs (RB13264).
N-Formylderivatives => Formate. 10-Formyltetrahydrofolate + H2O <=> Formate + Tetrahydrofolate (R00944, EC 3.5.1.10). Catalysed by formyltetrahydrofolate deformylase: purU (RB256).

The pathway described above: Glyoxylate and dicarboxylate metabolism - Rhodopirellula baltica
KEGG pathway rba00630
Class: Metabolism > Carbohydrate metabolism

Modules complete in this genome
Glycine cleavage system (M00621)
